A KEGG organism pathway
Organism: Shewanella piezotolerans (Prokaryotes > Bacteria > other Gammaproteobacteria > Shewanella)
Genes are placed on KEGG's reference pathway by orthology. The organism may not use every step.

Interactions and regulation (reference wiring, genes placed by orthology):
  Key: -> activation, -| inhibition, => induced expression, =| repressed expression, --- binding, -+- dissociation, ..> indirect effect, -/- lost interaction, ... state change.
  swp_1541 [cheA] -> swp_0536 [cheY]/swp_1539 [cheY]; swp_1542 [cheB]; swp_1496 [cheV]/swp_1668 [cheV]/swp_2855 [cheV] (phosphorylation)
  swp_1542 [cheB] -> swp_0230 [mcp] group (swp_0230 [mcp], swp_0808 [mcp], swp_1473 [mcp], swp_1480 [mcp], swp_1896 [mcp], swp_2137 [mcp], swp_2692 [mcp], swp_2932 [mcp], swp_3016 [mcp], swp_3706 [mcp], swp_3858 [mcp], swp_3912 [mcp], swp_4090 [mcp], swp_4867 [mcp], swp_5011 [mcp]); swp_1257 [aer]/swp_1991 [aer] (demethylation, inhibition)
  swp_1257 [aer]/swp_1991 [aer] -> the complex of swp_1545 [cheW]/swp_1548 [cheW] + swp_1541 [cheA]
  swp_0230 [mcp] group -> the complex of swp_1545 [cheW]/swp_1548 [cheW] + swp_1541 [cheA]
  swp_0536 [cheY]/swp_1539 [cheY] ..> the complex of swp_1529 [fliN]/swp_5087 [fliN] + swp_1527 [fliM] + swp_1521 [fliG]/swp_5093 [fliG]
  the complex of swp_1529 [fliN]/swp_5087 [fliN] + swp_1527 [fliM] + swp_1521 [fliG]/swp_5093 [fliG] ..> the complex of swp_3616 [motA]/swp_5125 [motA] + swp_3615 [motB]/swp_5126 [motB]
  swp_1497 [cheR] -> swp_0230 [mcp] group; swp_1257 [aer]/swp_1991 [aer] (methylation, inhibition)
  swp_1540 [cheZ] -| swp_0536 [cheY]/swp_1539 [cheY] (dephosphorylation)
  swp_1529 [fliN]/swp_5087 [fliN] -| swp_0536 [cheY]/swp_1539 [cheY] (dephosphorylation)

Genes:
  swp_0230: IMP dehydrogenase/GMP reductase:Histidine kinase, HAMP region:Bacterial chemotaxis sensory transducer [K03406]
  swp_0808: Methyl-accepting chemotaxis protein, putative [K03406]
  swp_1473: Histidine kinase, HAMP region:Bacterial chemotaxis sensory transducer [K03406]
  swp_1480: Histidine kinase, HAMP region:Bacterial chemotaxis sensory transducer [K03406]
  swp_1896: Histidine kinase, HAMP region:Bacterial chemotaxis sensory transducer [K03406]
  swp_2137: Methyl-accepting chemotaxis protein [K03406]
  swp_2692: Histidine kinase, HAMP region:Bacterial chemotaxis sensory transducer [K03406]
  swp_2932: Methyl-accepting chemotaxis protein, putative [K03406]
  swp_3016: Histidine kinase, HAMP region:Bacterial chemotaxis sensory transducer [K03406]
  swp_3706: Histidine kinase, HAMP region:Bacterial chemotaxis sensory transducer [K03406]
  swp_3858: Methyl-accepting chemotaxis protein [K03406]
  swp_3912: Methyl-accepting chemotaxis protein [K03406]
  swp_4090: Histidine kinase, HAMP region:Bacterial chemotaxis sensory transducer [K03406]
  swp_4867: Methyl-accepting chemotaxis protein [K03406]
  swp_5011: Histidine kinase, HAMP region:Bacterial chemotaxis sensory transducer [K03406]
  swp_1257: Methyl-accepting chemotaxis protein [K03776]
  swp_1991: Methyl-accepting chemotaxis protein [K03776]
  swp_1541: CheW-like protein:ATP-binding region, ATPase-like:Signal transducing histidine kinase, homodimeric:Hpt [K03407; EC 2.7.13.3]
  swp_1545: CheW-like protein [K03408]
  swp_1548: CheW-like protein [K03408]
  swp_0536: Response regulator receiver [K03413]
  swp_1539: Response regulator receiver [K03413]
  swp_1540: Chemotaxis phosphatase, CheZ [K03414]
  swp_1542: Protein-glutamate methylesterase [K03412; EC 3.1.1.61, 3.5.1.44]
  swp_1496: Response regulator receiver:CheW-like protein [K03415]
  swp_1668: Chemotaxis protein CheV [K03415]
  swp_2855: Chemotaxis protein CheV [K03415]
  swp_1497: Protein-glutamate O-methyltransferase [K00575; EC 2.1.1.80]
  swp_1521: Flagellar motor switch protein FliG [K02410]
  swp_5093: Flagellar motor switch protein FliG [K02410]
  swp_1527: Flagellar motor switch protein FliM [K02416]
  swp_1529: Surface presentation of antigens (SPOA) protein [K02417]
  swp_5087: Surface presentation of antigens (SPOA) protein [K02417]
  swp_3616: MotA/TolQ/ExbB proton channel [K02556]
  swp_5125: MotA/TolQ/ExbB proton channel [K02556]
  swp_3615: MotB protein [K02557]
  swp_5126: MotB protein [K02557]

Name of this pathway: Bacterial chemotaxis - Shewanella piezotolerans
KEGG pathway swp02030
Class: Cellular Processes > Cell motility
